Pathway: Propanoate metabolism - Nipponia nippon (crested ibis)
KEGG pathway nni00640
Organism: Nipponia nippon (crested ibis) (Eukaryotes > Animals > Birds > other Neoaves)
The steps and any description are KEGG's general ones. This genome's genes are matched to them by orthology.
Class: Metabolism > Carbohydrate metabolism

Propanoyl-CoA metabolism, propanoyl-CoA => succinyl-CoA (module M00741, complete in this genome):
(1) Propanoyl-CoA => (S)-Methylmalonyl-CoA. ATP + Propanoyl-CoA + HCO3- <=> ADP + Orthophosphate + (S)-Methylmalonyl-CoA (R01859, EC 6.4.1.3). Catalysed by propionyl-CoA carboxylase alpha subunit: PCCA (104017379); propionyl-CoA carboxylase beta subunit: PCCB (104010616).
(2) (S)-Methylmalonyl-CoA <=> (R)-Methylmalonyl-CoA. (R)-Methylmalonyl-CoA <=> (S)-Methylmalonyl-CoA (R02765, EC 5.1.99.1). Catalysed by methylmalonyl-CoA/ethylmalonyl-CoA epimerase: MCEE (104016839).
(3) (R)-Methylmalonyl-CoA <=> Succinyl-CoA (R00833, EC 5.4.99.2). Catalysed by methylmalonyl-CoA mutase: MMUT (104014672).

Malonate semialdehyde pathway, propanoyl-CoA => acetyl-CoA (module M00013, partly present):
(1) Propanoyl-CoA <=> Propenoyl-CoA. Electron-transferring flavoprotein + Propanoyl-CoA <=> Reduced electron-transferring flavoprotein + Propenoyl-CoA (R04432, EC 1.3.8.1). Catalysed by butyryl-CoA dehydrogenase: ACADS (104011497). Alternatively: Propanoyl-CoA + Oxygen <=> Propenoyl-CoA + Hydrogen peroxide (R12356, EC 1.3.3.6). Catalysed by acyl-CoA oxidase: ACOX3 (104018048), ACOX1 (104022875).
(2) Propenoyl-CoA <=> 3-Hydroxypropionyl-CoA. 3-Hydroxypropionyl-CoA <=> Propenoyl-CoA + H2O (R03045, EC 4.2.1.17). Catalysed by enoyl-CoA hydratase: ECHS1 (104013578); enoyl-CoA hydratase / 3-hydroxyacyl-CoA dehydrogenase / 3,2-trans-enoyl-CoA isomerase: EHHADH (104010666); enoyl-CoA hydratase / long-chain 3-hydroxyacyl-CoA dehydrogenase: HADHA (104014780).
(3) 3-Hydroxypropionyl-CoA => 3-Hydroxypropanoate. 3-Hydroxypropanoate + CoA <=> 3-Hydroxypropionyl-CoA + H2O (R03158, EC 3.1.2.4). Catalysed by 3-hydroxyisobutyryl-CoA hydrolase: HIBCH (104014305).
(4) 3-Hydroxypropanoate <=> 3-Oxopropanoate. Reaction R01608. No gene is listed for this step.
(5) 3-Oxopropanoate => Acetyl-CoA. 3-Oxopropanoate + CoA + NAD+ <=> Acetyl-CoA + CO2 + NADH + H+ (R00705, EC 1.2.1.18, 1.2.1.27). Catalysed by malonate-semialdehyde dehydrogenase (acetylating) / methylmalonate-semialdehyde dehydrogenase: ALDH6A1 (104020985). Alternatively: 3-Oxopropanoate + CoA + NADP+ <=> Acetyl-CoA + CO2 + NADPH + H+ (R00706, EC 1.2.1.18). Catalysed by malonate-semialdehyde dehydrogenase (acetylating) / methylmalonate-semialdehyde dehydrogenase: ALDH6A1.

Further reactions:
- Propanoyl-CoA <=> Propionyladenylate. Propionyladenylate + CoA <=> AMP + Propanoyl-CoA (R00926, EC 6.2.1.1, 6.2.1.17). Catalysed by acetyl-CoA synthetase: ACSS1 (104015811), ACSS2 (104019926), 104021025; propionyl-CoA synthetase: ACSS3 (104011025).
- Propionyladenylate <=> Propanoate. ATP + Propanoate <=> Diphosphate + Propionyladenylate (R01354, EC 6.2.1.1, 6.2.1.17). Catalysed by acetyl-CoA synthetase: ACSS1, ACSS2, 104021025; propionyl-CoA synthetase: ACSS3.
- Thiamin diphosphate + 2-Oxobutanoate => 2-(alpha-Hydroxypropyl)thiamine diphosphate. 2-Oxobutanoate + Thiamin diphosphate <=> 2-(alpha-Hydroxypropyl)thiamine diphosphate + CO2 (R10996, EC 1.2.4.4). Catalysed by 2-oxoisovalerate dehydrogenase E1 component subunit beta: BCKDHB (104021975).
- 2-(alpha-Hydroxypropyl)thiamine diphosphate + Enzyme N6-(lipoyl)lysine <=> Enzyme N6-(S-propyldihydrolipoyl)lysine + Thiamin diphosphate (R10997, EC 1.2.4.4). Catalysed by 2-oxoisovalerate dehydrogenase E1 component subunit beta: BCKDHB.
- Enzyme N6-(S-propyldihydrolipoyl)lysine => Enzyme N6-(dihydrolipoyl)lysine + Propanoyl-CoA. Propanoyl-CoA + Enzyme N6-(dihydrolipoyl)lysine <=> CoA + Enzyme N6-(S-propyldihydrolipoyl)lysine (R10998, EC 2.3.1.168). Catalysed by 2-oxoisovalerate dehydrogenase E2 component (dihydrolipoyl transacylase): DBT (104015604).
- Enzyme N6-(dihydrolipoyl)lysine => Enzyme N6-(lipoyl)lysine. Enzyme N6-(dihydrolipoyl)lysine + NAD+ <=> Enzyme N6-(lipoyl)lysine + NADH + H+ (R07618, EC 1.8.1.4). Catalysed by dihydrolipoyl dehydrogenase: DLD (104010799).
- beta-Alanine <=> 3-Oxopropanoate. beta-Alanine + 2-Oxoglutarate <=> 3-Oxopropanoate + L-Glutamate (R00908, EC 2.6.1.19). Catalysed by 4-aminobutyrate aminotransferase / (S)-3-amino-2-methylpropionate transaminase: ABAT (104023439).
- Acetyl-CoA => Malonyl-CoA. ATP + Acetyl-CoA + HCO3- <=> ADP + Orthophosphate + Malonyl-CoA (R00742, EC 6.4.1.2). Catalysed by acetyl-CoA carboxylase / biotin carboxylase 2: ACACB (104019168); acetyl-CoA carboxylase / biotin carboxylase 1: ACACA (104016389).
- Malonyl-CoA => Acetyl-CoA. Malonyl-CoA <=> Acetyl-CoA + CO2 (R00233, EC 4.1.1.9). Catalysed by malonyl-CoA decarboxylase: MLYCD (104023661).
- (S)-Methylmalonyl-CoA => Propanoyl-CoA. (S)-Methylmalonyl-CoA <=> Propanoyl-CoA + CO2 (R00923, EC 4.1.1.-). Catalysed by ethylmalonyl-CoA/methylmalonyl-CoA decarboxylase: ECHDC1 (104008849).
- (S)-Methylmalonate semialdehyde => Propanoyl-CoA. (S)-Methylmalonate semialdehyde + CoA + NAD+ <=> Propanoyl-CoA + CO2 + NADH + H+ (R00935, EC 1.2.1.27). Catalysed by malonate-semialdehyde dehydrogenase (acetylating) / methylmalonate-semialdehyde dehydrogenase: ALDH6A1.
- Succinate <=> Succinyl-CoA. GTP + Succinate + CoA <=> GDP + Orthophosphate + Succinyl-CoA (R00432, EC 6.2.1.4). Catalysed by succinyl-CoA synthetase alpha subunit: SUCLG1 (104018559); succinyl-CoA synthetase beta subunit: SUCLA2 (104010903), SUCLG2 (104016998).
- 2-Hydroxybutanoic acid <=> 2-Oxobutanoate. 2-Hydroxybutanoic acid + NAD+ <=> 2-Oxobutanoate + NADH + H+ (R01000, EC 1.1.1.27). Catalysed by L-lactate dehydrogenase: 104010533, LDHB (104012702).

Compounds on the reference map, across all species:
Acetyl-CoA; Oxaloacetate; Succinate; Thiamin diphosphate; Malonyl-CoA; Succinyl-CoA; beta-Alanine; Propanoyl-CoA; 2-Oxobutanoate; Glycerone phosphate; Propanoate; (S)-Lactate; 3-Oxopropanoate; (S)-Lactaldehyde; Propanal; Acrylic acid; Methylglyoxal; Propane-1,2-diol; (S)-Methylmalonyl-CoA; Propynoate; Lactoyl-CoA; Propenoyl-CoA; 3-Hydroxypropanoate; (R)-Methylmalonyl-CoA; Methylmalonate; 2-Methylcitrate; beta-Alanyl-CoA; Propanoyl phosphate; (Z)-But-2-ene-1,2,3-tricarboxylate; (2S,3R)-3-Hydroxybutane-1,2,3-tricarboxylate; Hydroxyacetone; 3-Hydroxypropionyl-CoA; Propane-1-ol; Propionyladenylate; 2-Hydroxybutanoic acid; 3-Oxopropionyl-CoA; (S)-Methylmalonate semialdehyde; Enzyme N6-(lipoyl)lysine; Enzyme N6-(dihydrolipoyl)lysine; 2-(alpha-Hydroxypropyl)thiamine diphosphate; Enzyme N6-(S-propyldihydrolipoyl)lysine; 2-Methyl-trans-aconitate

Modules complete in this genome:
- Propanoyl-CoA metabolism, propanoyl-CoA => succinyl-CoA (M00741)

Related pathways:
- Glycolysis / Gluconeogenesis; Citrate cycle (TCA cycle); Glycine, serine and threonine metabolism; Cysteine and methionine metabolism; Valine, leucine and isoleucine degradation; beta-Alanine metabolism; Pyruvate metabolism; Pantothenate and CoA biosynthesis
